Ectoine biosynthesis in Pseudomonas syringae pv. syringae B728a

Class: Amine and polyamine biosynthesis. Proteins placed by automatic annotation (unreviewed entries).

Sub-pathway: L-ectoine from L-aspartate 4-semialdehyde
Step 1 of 3: diaminobutyrate--2-oxoglutarate transaminase (EC 2.6.1.76). Genes: Psyr_1925 (Q4ZV53)
  L-2,4-diaminobutanoate + 2-oxoglutarate = L-aspartate 4-semialdehyde + L-glutamate [RHEA:11160]
Step 3 of 3: ectoine synthase (EC 4.2.1.108). Genes: ectC (Psyr_0334, Q4ZZL6)
  (2S)-4-acetamido-2-aminobutanoate = L-ectoine + H2O [RHEA:17281]
